Organism: Candidatus Melainabacteria bacterium MEL.A1, genome GCA_001765415.1 (Other_Bacteria); 2 of 6 orthologous groups of one pathway present.

- PpsA, Phosphoenolpyruvate synthase/pyruvate phosphate dikinase (COG0574; EC 2.7.9.1;EC 2.7.9.2): BHV42_07155 (AOR39005.1, 892 aa)
- PckA, Phosphoenolpyruvate carboxykinase, ATP-dependent (COG1866; EC 4.1.1.49): BHV42_02620 (AOR38157.1, 549 aa)
Not found in this genome: PckG (COG1274), Fbp (COG0158), FbpC (COG3855), SuhB (COG0483)

Pathway or system: Gluconeogenesis.
